L-valine biosynthesis in Anaerocolumna sedimenticola

Class: Amino-acid biosynthesis. Proteins placed by automatic annotation (unreviewed entries).

Sub-pathway: L-valine from pyruvate
Step 1 of 4: acetolactate synthase (EC 2.2.1.6). Genes: ilvN (Ana3638_14130, A0A6P1TMS3), ilvB (Ana3638_14435, A0A6P1TPV6), ilvN (Ana3638_20060, A0A6P1TS56)
  2 pyruvate + H(+) = (2S)-2-acetolactate + CO2 [RHEA:25249]
Step 2 of 4: ketol-acid reductoisomerase (NADP(+)) (EC 1.1.1.86); ketol-acid reductoisomerase [NAD(P)(+)] (EC 1.1.1.383). Genes: ilvC (Ana3638_20055, A0A6P1TNI8)
  (2R)-2,3-dihydroxy-3-methylbutanoate + NADP(+) = (2S)-2-acetolactate + NADPH + H(+) [RHEA:22068]
  (2R,3R)-2,3-dihydroxy-3-methylpentanoate + NADP(+) = (S)-2-ethyl-2-hydroxy-3-oxobutanoate + NADPH + H(+) [RHEA:13493]
Step 3 of 4: dihydroxy-acid dehydratase (EC 4.2.1.9). Genes: ilvD (Ana3638_12025, A0A6P1TLV3)
  (2R)-2,3-dihydroxy-3-methylbutanoate = 3-methyl-2-oxobutanoate + H2O [RHEA:24809]
  (2R,3R)-2,3-dihydroxy-3-methylpentanoate = (S)-3-methyl-2-oxopentanoate + H2O [RHEA:27694]
Step 3 of 4: dihydroxy-acid dehydratase (EC 4.2.1.9). Genes: ilvD (Ana3638_14430, A0A6P1TQJ4)
  (2R,3R)-2,3-dihydroxy-3-methylpentanoate = (S)-3-methyl-2-oxopentanoate + H2O [RHEA:27694]
  (2R)-2,3-dihydroxy-3-methylbutanoate = 3-methyl-2-oxobutanoate + H2O [RHEA:24809]
Step 4 of 4: branched-chain-amino-acid transaminase (EC 2.6.1.42). Genes: Ana3638_21565 (A0A6P1TSW6)
  L-leucine + 2-oxoglutarate = 4-methyl-2-oxopentanoate + L-glutamate [RHEA:18321]
  L-isoleucine + 2-oxoglutarate = (S)-3-methyl-2-oxopentanoate + L-glutamate [RHEA:24801]
  L-valine + 2-oxoglutarate = 3-methyl-2-oxobutanoate + L-glutamate [RHEA:24813]
